Peaxi162Scf00009g00023 targets (part 4 of 5)
Petunia axillaris, PlantRegMap

Method: promoter scan with the factor's binding motif, no further support

Genes with the motif in their promoter, continued:
Peaxi162Scf00374g00622, Peaxi162Scf00374g00724, Peaxi162Scf00375g00035, Peaxi162Scf00375g01017, Peaxi162Scf00375g01018, Peaxi162Scf00376g00044, Peaxi162Scf00376g00064, Peaxi162Scf00376g00120, Peaxi162Scf00376g00130, Peaxi162Scf00376g00322, Peaxi162Scf00376g00824, Peaxi162Scf00376g00828, Peaxi162Scf00376g00832, Peaxi162Scf00376g00836, Peaxi162Scf00377g00018, Peaxi162Scf00377g00022, Peaxi162Scf00377g00416, Peaxi162Scf00378g00118, Peaxi162Scf00378g00417, Peaxi162Scf00378g00519, Peaxi162Scf00378g00635, Peaxi162Scf00379g00079, Peaxi162Scf00379g00515, Peaxi162Scf00380g00016, Peaxi162Scf00380g00217,
Peaxi162Scf00380g00219, Peaxi162Scf00380g00315, Peaxi162Scf00380g00619, Peaxi162Scf00380g00814, Peaxi162Scf00380t00011, Peaxi162Scf00381g00037, Peaxi162Scf00381g00038, Peaxi162Scf00381g00220, Peaxi162Scf00381g00221, Peaxi162Scf00381g00610, Peaxi162Scf00381g01013, Peaxi162Scf00381g01014, Peaxi162Scf00382g00026, Peaxi162Scf00382g00052, Peaxi162Scf00382g00056, Peaxi162Scf00382g00059, Peaxi162Scf00382g00511, Peaxi162Scf00382g00711, Peaxi162Scf00383g00311, Peaxi162Scf00383g00918, Peaxi162Scf00383t00042, Peaxi162Scf00384g00008, Peaxi162Scf00384g00423, Peaxi162Scf00385g00010, Peaxi162Scf00385g00039,
Peaxi162Scf00385g00411, Peaxi162Scf00385g00520, Peaxi162Scf00385g01219, Peaxi162Scf00386g00034, Peaxi162Scf00386g00072, Peaxi162Scf00386g00096, Peaxi162Scf00386g00219, Peaxi162Scf00386g00221, Peaxi162Scf00386g00811, Peaxi162Scf00386g00817, Peaxi162Scf00386g00922, Peaxi162Scf00386g00924, Peaxi162Scf00386g00926, Peaxi162Scf00386g00931, Peaxi162Scf00387g00025, Peaxi162Scf00387g00046, Peaxi162Scf00387g00210, Peaxi162Scf00387g00211, Peaxi162Scf00387g00312, Peaxi162Scf00389g00071, Peaxi162Scf00389g00425, Peaxi162Scf00389g00919, Peaxi162Scf00390g00017, Peaxi162Scf00390g00025, Peaxi162Scf00390g00043,
Peaxi162Scf00390g00325, Peaxi162Scf00390g00327, Peaxi162Scf00390g00531, Peaxi162Scf00390g00720, Peaxi162Scf00390g00724, Peaxi162Scf00390g00821, Peaxi162Scf00390g00824, Peaxi162Scf00391g00008, Peaxi162Scf00391g00074, Peaxi162Scf00391g00322, Peaxi162Scf00391g00525, Peaxi162Scf00391g00532, Peaxi162Scf00391g00533, Peaxi162Scf00391g00710, Peaxi162Scf00391g00715, Peaxi162Scf00391g00737, Peaxi162Scf00392g00027, Peaxi162Scf00392g00028, Peaxi162Scf00392g00111, Peaxi162Scf00392g00124, Peaxi162Scf00392g00414, Peaxi162Scf00392g00419, Peaxi162Scf00393g00413, Peaxi162Scf00393g00712, Peaxi162Scf00394g00118,
Peaxi162Scf00394g00617, Peaxi162Scf00394g00712, Peaxi162Scf00394g00813, Peaxi162Scf00395g00004, Peaxi162Scf00395g00069, Peaxi162Scf00395g00088, Peaxi162Scf00395g00316, Peaxi162Scf00395g00411, Peaxi162Scf00395g00717, Peaxi162Scf00397g00016, Peaxi162Scf00397g00428, Peaxi162Scf00397g00524, Peaxi162Scf00397g00526, Peaxi162Scf00398g00005, Peaxi162Scf00398g00042, Peaxi162Scf00398g00722, Peaxi162Scf00398g00810, Peaxi162Scf00399g00095, Peaxi162Scf00399g00517, Peaxi162Scf00401g00020, Peaxi162Scf00401g00026, Peaxi162Scf00401g00030, Peaxi162Scf00401g00037, Peaxi162Scf00401g00087, Peaxi162Scf00401g00211,
Peaxi162Scf00401g00417, Peaxi162Scf00401g00424, Peaxi162Scf00401g00525, Peaxi162Scf00401g00622, Peaxi162Scf00401g00718, Peaxi162Scf00402g00042, Peaxi162Scf00402g00511, Peaxi162Scf00402g00816, Peaxi162Scf00402g00927, Peaxi162Scf00403g00031, Peaxi162Scf00403g00071, Peaxi162Scf00403g00074, Peaxi162Scf00403g00114, Peaxi162Scf00403g00615, Peaxi162Scf00403t00082, Peaxi162Scf00404g00013, Peaxi162Scf00404g00014, Peaxi162Scf00404g00021, Peaxi162Scf00404g00025, Peaxi162Scf00404g00032, Peaxi162Scf00404g00116, Peaxi162Scf00406g00011, Peaxi162Scf00406g00023, Peaxi162Scf00406g00094, Peaxi162Scf00406g00134,
Peaxi162Scf00406g00137, Peaxi162Scf00406g00236, Peaxi162Scf00406g00239, Peaxi162Scf00406g00240, Peaxi162Scf00406g00314, Peaxi162Scf00406g00317, Peaxi162Scf00406g00414, Peaxi162Scf00406g01118, Peaxi162Scf00406t00021, Peaxi162Scf00407g00312, Peaxi162Scf00407g00518, Peaxi162Scf00407g00632, Peaxi162Scf00407g00639, Peaxi162Scf00408g00016, Peaxi162Scf00408g00020, Peaxi162Scf00408g00242, Peaxi162Scf00408g00833, Peaxi162Scf00408g00840, Peaxi162Scf00408g00843, Peaxi162Scf00409g00121, Peaxi162Scf00409g00218, Peaxi162Scf00409g00422, Peaxi162Scf00409g00522, Peaxi162Scf00411g00008, Peaxi162Scf00411g00015,
Peaxi162Scf00411g00041, Peaxi162Scf00411g00048, Peaxi162Scf00411g00710, Peaxi162Scf00412g00069, Peaxi162Scf00412g00712, Peaxi162Scf00412t00021, Peaxi162Scf00413g00012, Peaxi162Scf00413g00053, Peaxi162Scf00413g00117, Peaxi162Scf00415g00077, Peaxi162Scf00415g00081, Peaxi162Scf00415g00214, Peaxi162Scf00415g00311, Peaxi162Scf00415g00911, Peaxi162Scf00417g00411, Peaxi162Scf00417g01019, Peaxi162Scf00417g01111, Peaxi162Scf00417g01311, Peaxi162Scf00418g00007, Peaxi162Scf00418g00085, Peaxi162Scf00418g00735, Peaxi162Scf00418g01019, Peaxi162Scf00419g00035, Peaxi162Scf00419g00061, Peaxi162Scf00419g00111,
Peaxi162Scf00419g00813, Peaxi162Scf00420g00132, Peaxi162Scf00420g00141, Peaxi162Scf00420g00330, Peaxi162Scf00420g00341, Peaxi162Scf00420g00565, Peaxi162Scf00420g00646, Peaxi162Scf00420g00650, Peaxi162Scf00420g00652, Peaxi162Scf00420g00729, Peaxi162Scf00420g00742, Peaxi162Scf00420g00847, Peaxi162Scf00420g00852, Peaxi162Scf00420g00935, Peaxi162Scf00420g00946, Peaxi162Scf00421g00007, Peaxi162Scf00421g00027, Peaxi162Scf00421g00323, Peaxi162Scf00421g00326, Peaxi162Scf00421g00516, Peaxi162Scf00421g00712, Peaxi162Scf00421g00816, Peaxi162Scf00421g00826, Peaxi162Scf00422g00012, Peaxi162Scf00422g00310,
Peaxi162Scf00422g00914, Peaxi162Scf00423g00727, Peaxi162Scf00423g00815, Peaxi162Scf00423g00816, Peaxi162Scf00424g00009, Peaxi162Scf00424g00043, Peaxi162Scf00424g00053, Peaxi162Scf00424g00110, Peaxi162Scf00424g00516, Peaxi162Scf00425g00036, Peaxi162Scf00427g00113, Peaxi162Scf00427g00516, Peaxi162Scf00428g00077, Peaxi162Scf00428g00211, Peaxi162Scf00428g00212, Peaxi162Scf00428g00317, Peaxi162Scf00428g00318, Peaxi162Scf00428g01020, Peaxi162Scf00428g01027, Peaxi162Scf00429g00026, Peaxi162Scf00429g00042, Peaxi162Scf00429g00118, Peaxi162Scf00429g00126, Peaxi162Scf00429g00625, Peaxi162Scf00430g00051,
Peaxi162Scf00430g00215, Peaxi162Scf00430g00311, Peaxi162Scf00430g00415, Peaxi162Scf00431g00415, Peaxi162Scf00431t00031, Peaxi162Scf00431t00032, Peaxi162Scf00432g00043, Peaxi162Scf00432g00054, Peaxi162Scf00432g00081, Peaxi162Scf00433g00025, Peaxi162Scf00433g00067, Peaxi162Scf00433g00087, Peaxi162Scf00433t00001, Peaxi162Scf00434g00017, Peaxi162Scf00434g00052, Peaxi162Scf00434g00114, Peaxi162Scf00434g00220, Peaxi162Scf00434g00727, Peaxi162Scf00434g00734, Peaxi162Scf00434g00743, Peaxi162Scf00435g00041, Peaxi162Scf00435g01012, Peaxi162Scf00435g01013, Peaxi162Scf00435g01211, Peaxi162Scf00436g00001,
Peaxi162Scf00436g00035, Peaxi162Scf00436g00120, Peaxi162Scf00436g00717, Peaxi162Scf00436g00823, Peaxi162Scf00436g00825, Peaxi162Scf00436g00831, Peaxi162Scf00437g00068, Peaxi162Scf00437g00514, Peaxi162Scf00438g00084, Peaxi162Scf00438g00617, Peaxi162Scf00438g00619, Peaxi162Scf00438g00718, Peaxi162Scf00438g00822, Peaxi162Scf00438g00833, Peaxi162Scf00439g00049, Peaxi162Scf00439g01010, Peaxi162Scf00439t00021, Peaxi162Scf00440g00046, Peaxi162Scf00440g00059, Peaxi162Scf00441g00011, Peaxi162Scf00441g00320, Peaxi162Scf00442g00043, Peaxi162Scf00442g00063, Peaxi162Scf00442g00115, Peaxi162Scf00442g00313,
Peaxi162Scf00442g00413, Peaxi162Scf00442g00622, Peaxi162Scf00443g00210, Peaxi162Scf00444g00016, Peaxi162Scf00444g00061, Peaxi162Scf00444g00074, Peaxi162Scf00444g00084, Peaxi162Scf00444g00236, Peaxi162Scf00444g00245, Peaxi162Scf00444g00317, Peaxi162Scf00444g00722, Peaxi162Scf00444g00814, Peaxi162Scf00444g00836, Peaxi162Scf00444g00841, Peaxi162Scf00444g00859, Peaxi162Scf00445g00079, Peaxi162Scf00445g00102, Peaxi162Scf00445g00419, Peaxi162Scf00445g00511, Peaxi162Scf00445g01021, Peaxi162Scf00445g01025, Peaxi162Scf00446g00029, Peaxi162Scf00446g00056, Peaxi162Scf00446g00611, Peaxi162Scf00447g00015,
Peaxi162Scf00447g00119, Peaxi162Scf00449g00045, Peaxi162Scf00449g00046, Peaxi162Scf00449g00212, Peaxi162Scf00449g00513, Peaxi162Scf00449g00824, Peaxi162Scf00449t00082, Peaxi162Scf00450g00032, Peaxi162Scf00450g00035, Peaxi162Scf00450g00126, Peaxi162Scf00450g00422, Peaxi162Scf00450g00614, Peaxi162Scf00450g00616, Peaxi162Scf00450g00714, Peaxi162Scf00450g00853, Peaxi162Scf00450g00863, Peaxi162Scf00450g00868, Peaxi162Scf00450t00021, Peaxi162Scf00451g00024, Peaxi162Scf00451g00045, Peaxi162Scf00451g00046, Peaxi162Scf00451g00429, Peaxi162Scf00451g00618, Peaxi162Scf00451g00625, Peaxi162Scf00451g00815,
Peaxi162Scf00451g00822, Peaxi162Scf00451g00912, Peaxi162Scf00451g00937, Peaxi162Scf00452g00120, Peaxi162Scf00452g00331, Peaxi162Scf00452g00334, Peaxi162Scf00452g00335, Peaxi162Scf00452g00621, Peaxi162Scf00452g00622, Peaxi162Scf00452g00625, Peaxi162Scf00452g00847, Peaxi162Scf00452t00001, Peaxi162Scf00454g00012, Peaxi162Scf00454g00037, Peaxi162Scf00454g00221, Peaxi162Scf00454g00229, Peaxi162Scf00454g00328, Peaxi162Scf00455g00019, Peaxi162Scf00455g00112, Peaxi162Scf00455g00122, Peaxi162Scf00455g00811, Peaxi162Scf00455g00911, Peaxi162Scf00456g00017, Peaxi162Scf00456g00028, Peaxi162Scf00456g00035,
Peaxi162Scf00456g00037, Peaxi162Scf00456g00038, Peaxi162Scf00456g00213, Peaxi162Scf00457g00214, Peaxi162Scf00458g00011, Peaxi162Scf00458g00012, Peaxi162Scf00458g00014, Peaxi162Scf00458g00320, Peaxi162Scf00459g00025, Peaxi162Scf00459g00031, Peaxi162Scf00459g00081, Peaxi162Scf00459g00127, Peaxi162Scf00459g00510, Peaxi162Scf00459g00837, Peaxi162Scf00459g00840, Peaxi162Scf00460g00014, Peaxi162Scf00460g00053, Peaxi162Scf00461g00057, Peaxi162Scf00461g00073, Peaxi162Scf00461g00082, Peaxi162Scf00461g00116, Peaxi162Scf00461g01011, Peaxi162Scf00461g01117, Peaxi162Scf00461g01118, Peaxi162Scf00463g00014,
Peaxi162Scf00463g00021, Peaxi162Scf00463g00052, Peaxi162Scf00463g00320, Peaxi162Scf00463g00322, Peaxi162Scf00463g00324, Peaxi162Scf00463t00011, Peaxi162Scf00463t00031, Peaxi162Scf00464g00024, Peaxi162Scf00465g00095, Peaxi162Scf00465g00812, Peaxi162Scf00467g00811, Peaxi162Scf00468g00215, Peaxi162Scf00468g00724, Peaxi162Scf00469g00010, Peaxi162Scf00469g00224, Peaxi162Scf00469g00529, Peaxi162Scf00469g00531, Peaxi162Scf00469g00627, Peaxi162Scf00469g00628, Peaxi162Scf00469g00813, Peaxi162Scf00470g00028, Peaxi162Scf00471g00710, Peaxi162Scf00472g00039, Peaxi162Scf00472g00069, Peaxi162Scf00472g00079,
Peaxi162Scf00472g00222, Peaxi162Scf00472g00413, Peaxi162Scf00472g00414, Peaxi162Scf00472g00415, Peaxi162Scf00473g00018, Peaxi162Scf00473g00101, Peaxi162Scf00473g00218, Peaxi162Scf00474g00018, Peaxi162Scf00474g00062, Peaxi162Scf00474g00212, Peaxi162Scf00474g00522, Peaxi162Scf00474g00523, Peaxi162Scf00474g00710, Peaxi162Scf00474g00723, Peaxi162Scf00474t00041, Peaxi162Scf00475g00037, Peaxi162Scf00475g00122, Peaxi162Scf00475g00516, Peaxi162Scf00475g00522, Peaxi162Scf00476g00046, Peaxi162Scf00476g00621, Peaxi162Scf00476g00623, Peaxi162Scf00476g00629, Peaxi162Scf00477g00022, Peaxi162Scf00478g00045,
Peaxi162Scf00479g00009, Peaxi162Scf00479g00065, Peaxi162Scf00479g00114, Peaxi162Scf00479g00119, Peaxi162Scf00479g00438, Peaxi162Scf00480g00018, Peaxi162Scf00480g00023, Peaxi162Scf00480g00059, Peaxi162Scf00480g00815, Peaxi162Scf00481g00003, Peaxi162Scf00481g00041, Peaxi162Scf00481g00323, Peaxi162Scf00481g00324, Peaxi162Scf00481g00727, Peaxi162Scf00482g00026, Peaxi162Scf00483g00011, Peaxi162Scf00483g00513, Peaxi162Scf00484g00018, Peaxi162Scf00484g00210, Peaxi162Scf00484g00214, Peaxi162Scf00485g00119, Peaxi162Scf00485g00132, Peaxi162Scf00485g00410, Peaxi162Scf00485g01218, Peaxi162Scf00486g00045,
Peaxi162Scf00486g00096, Peaxi162Scf00487g00313, Peaxi162Scf00489g00021, Peaxi162Scf00490g00022, Peaxi162Scf00490g00310, Peaxi162Scf00490g00710, Peaxi162Scf00491g00067, Peaxi162Scf00492g00068, Peaxi162Scf00493g00005, Peaxi162Scf00493g00048, Peaxi162Scf00493g00312, Peaxi162Scf00493g00316, Peaxi162Scf00493g00414, Peaxi162Scf00493g00428, Peaxi162Scf00494g00088, Peaxi162Scf00494g00412, Peaxi162Scf00495g00011, Peaxi162Scf00495g00042, Peaxi162Scf00496g00038, Peaxi162Scf00496g10012, Peaxi162Scf00497g00076, Peaxi162Scf00497g00086, Peaxi162Scf00497g01113, Peaxi162Scf00498g00119, Peaxi162Scf00498g00122,
Peaxi162Scf00498g00444, Peaxi162Scf00498g00448, Peaxi162Scf00498g00725, Peaxi162Scf00498g00737, Peaxi162Scf00499g00110, Peaxi162Scf00500g00034, Peaxi162Scf00500g00067, Peaxi162Scf00500g00117, Peaxi162Scf00500g00310, Peaxi162Scf00500g00714, Peaxi162Scf00501g00021, Peaxi162Scf00501g00127, Peaxi162Scf00501g00610, Peaxi162Scf00502g00215, Peaxi162Scf00503g00112, Peaxi162Scf00503g00419, Peaxi162Scf00504g00001, Peaxi162Scf00504g00017, Peaxi162Scf00504g00036, Peaxi162Scf00504g00611, Peaxi162Scf00505g00004, Peaxi162Scf00505g00213, Peaxi162Scf00508g00001, Peaxi162Scf00515g00029, Peaxi162Scf00515g00430,
Peaxi162Scf00515g00516, Peaxi162Scf00516g00026, Peaxi162Scf00516g00035, Peaxi162Scf00516g00126, Peaxi162Scf00516g00215, Peaxi162Scf00516g00216, Peaxi162Scf00516g00221, Peaxi162Scf00516g00324, Peaxi162Scf00516g00329, Peaxi162Scf00516g00429, Peaxi162Scf00516g00512, Peaxi162Scf00516g00518, Peaxi162Scf00516g00519, Peaxi162Scf00516g00521, Peaxi162Scf00516g00618, Peaxi162Scf00516g00671, Peaxi162Scf00516g00672, Peaxi162Scf00516g00675, Peaxi162Scf00517g00043, Peaxi162Scf00517g00118, Peaxi162Scf00517g00431, Peaxi162Scf00518g00005, Peaxi162Scf00518g00011, Peaxi162Scf00518g00043, Peaxi162Scf00519g00043,
Peaxi162Scf00519g00423, Peaxi162Scf00519g00425, Peaxi162Scf00519g00617, Peaxi162Scf00520g00042, Peaxi162Scf00520g00076, Peaxi162Scf00521g00015, Peaxi162Scf00521g00028, Peaxi162Scf00521g00116, Peaxi162Scf00521g00119, Peaxi162Scf00521g00815, Peaxi162Scf00522g00511, Peaxi162Scf00522t00021, Peaxi162Scf00523g00062, Peaxi162Scf00523g00634, Peaxi162Scf00525g00021, Peaxi162Scf00525g00025, Peaxi162Scf00525g00059, Peaxi162Scf00525g00089, Peaxi162Scf00525g00618, Peaxi162Scf00525g00622, Peaxi162Scf00525g00817, Peaxi162Scf00526g00073, Peaxi162Scf00526g00718, Peaxi162Scf00526g00719, Peaxi162Scf00526t00061,
Peaxi162Scf00527g00016, Peaxi162Scf00527g00037, Peaxi162Scf00527g00077, Peaxi162Scf00528g00082, Peaxi162Scf00528g00419, Peaxi162Scf00529g00814, Peaxi162Scf00530g00817, Peaxi162Scf00530g00824, Peaxi162Scf00530g00827, Peaxi162Scf00531g00022, Peaxi162Scf00531g00049, Peaxi162Scf00531g00334, Peaxi162Scf00532g00051, Peaxi162Scf00532g00068, Peaxi162Scf00533g00059, Peaxi162Scf00533g00077, Peaxi162Scf00534g00211, Peaxi162Scf00534g00610, Peaxi162Scf00534t00011, Peaxi162Scf00535g00016, Peaxi162Scf00535g00042, Peaxi162Scf00535g00058, Peaxi162Scf00535g00065, Peaxi162Scf00535g00076, Peaxi162Scf00535g00125,
Peaxi162Scf00535g00419, Peaxi162Scf00535g00616, Peaxi162Scf00536g00044, Peaxi162Scf00536g00110, Peaxi162Scf00536g00112, Peaxi162Scf00536g00311, Peaxi162Scf00537g00047, Peaxi162Scf00538g00122, Peaxi162Scf00538g00523, Peaxi162Scf00539g00036, Peaxi162Scf00539g00614, Peaxi162Scf00540g00015, Peaxi162Scf00540g00037, Peaxi162Scf00540g00127, Peaxi162Scf00540g00128, Peaxi162Scf00540g00137, Peaxi162Scf00540g00218, Peaxi162Scf00540g00424, Peaxi162Scf00540g00427, Peaxi162Scf00540g00514, Peaxi162Scf00540g00518, Peaxi162Scf00541g00010, Peaxi162Scf00541g00012, Peaxi162Scf00541g00017, Peaxi162Scf00541g00022,
Peaxi162Scf00541g00048, Peaxi162Scf00541g00067, Peaxi162Scf00541g00538, Peaxi162Scf00541g00623, Peaxi162Scf00542g00013, Peaxi162Scf00542g00059, Peaxi162Scf00542g00067, Peaxi162Scf00543g00414, Peaxi162Scf00544g00016, Peaxi162Scf00544g00044, Peaxi162Scf00544g00106, Peaxi162Scf00544g00118, Peaxi162Scf00544g00922, Peaxi162Scf00544g01010, Peaxi162Scf00545g00034, Peaxi162Scf00545g00213, Peaxi162Scf00546g00005, Peaxi162Scf00546g00020, Peaxi162Scf00546g00038, Peaxi162Scf00546t00021, Peaxi162Scf00547g00042, Peaxi162Scf00547g00069, Peaxi162Scf00547g00710, Peaxi162Scf00548g00017, Peaxi162Scf00548g00063,
Peaxi162Scf00548g00221, Peaxi162Scf00548g00644, Peaxi162Scf00548g00645, Peaxi162Scf00548g00648, Peaxi162Scf00549g00017, Peaxi162Scf00549g00019, Peaxi162Scf00549g00049, Peaxi162Scf00549g00220, Peaxi162Scf00549g00222, Peaxi162Scf00549g00224, Peaxi162Scf00549g00311, Peaxi162Scf00550g00426, Peaxi162Scf00550g00429, Peaxi162Scf00550g00543, Peaxi162Scf00550g00548, Peaxi162Scf00552g00310, Peaxi162Scf00552g00512, Peaxi162Scf00553g00013, Peaxi162Scf00553g00054, Peaxi162Scf00553g00086, Peaxi162Scf00553g00538, Peaxi162Scf00553g00539, Peaxi162Scf00553g00814, Peaxi162Scf00554g00416, Peaxi162Scf00554t00031,
Peaxi162Scf00555g00035, Peaxi162Scf00555g00048, Peaxi162Scf00558g00002, Peaxi162Scf00558g00004, Peaxi162Scf00558g00012, Peaxi162Scf00558g00043, Peaxi162Scf00558g00113, Peaxi162Scf00558g00217, Peaxi162Scf00558g00311, Peaxi162Scf00558g00515, Peaxi162Scf00558g00518, Peaxi162Scf00559g00009, Peaxi162Scf00559g00043, Peaxi162Scf00559g00315, Peaxi162Scf00559g00415, Peaxi162Scf00559g00416, Peaxi162Scf00559g00422, Peaxi162Scf00560g00002, Peaxi162Scf00560g00042, Peaxi162Scf00560g00113, Peaxi162Scf00560g00126, Peaxi162Scf00560g00212, Peaxi162Scf00560g00618, Peaxi162Scf00560g00733, Peaxi162Scf00560g00736,
Peaxi162Scf00560g00741, Peaxi162Scf00561g00211, Peaxi162Scf00562g00001, Peaxi162Scf00562g00039, Peaxi162Scf00562g00052, Peaxi162Scf00562g00214, Peaxi162Scf00562g00218, Peaxi162Scf00562g00411, Peaxi162Scf00563g00009, Peaxi162Scf00563g00415, Peaxi162Scf00563g00416, Peaxi162Scf00563g00520, Peaxi162Scf00563g00525, Peaxi162Scf00563g00533, Peaxi162Scf00564g00049, Peaxi162Scf00564g00057, Peaxi162Scf00564g00214, Peaxi162Scf00564g00315, Peaxi162Scf00564g00518, Peaxi162Scf00565g00002, Peaxi162Scf00565g00015, Peaxi162Scf00565g00313, Peaxi162Scf00565g00827, Peaxi162Scf00566g00031, Peaxi162Scf00568g00013,
Peaxi162Scf00568g00520, Peaxi162Scf00568g00528, Peaxi162Scf00569g00002, Peaxi162Scf00569g00008, Peaxi162Scf00569g00013, Peaxi162Scf00569g00015, Peaxi162Scf00569g00053, Peaxi162Scf00569g00315, Peaxi162Scf00569g00316, Peaxi162Scf00569g00536, Peaxi162Scf00570g00069, Peaxi162Scf00570g00213, Peaxi162Scf00570g00713, Peaxi162Scf00570g00714, Peaxi162Scf00570t00041, Peaxi162Scf00571g00015, Peaxi162Scf00571g00054, Peaxi162Scf00571g00524, Peaxi162Scf00572g00008, Peaxi162Scf00572g00055, Peaxi162Scf00572g00112, Peaxi162Scf00572g00215, Peaxi162Scf00572t00061, Peaxi162Scf00573g00058, Peaxi162Scf00574g00056,
Peaxi162Scf00574g00924, Peaxi162Scf00574t00011, Peaxi162Scf00575g00016, Peaxi162Scf00575g00079, Peaxi162Scf00575g00211, Peaxi162Scf00575g00313, Peaxi162Scf00576g00063, Peaxi162Scf00577g00006, Peaxi162Scf00577g00064, Peaxi162Scf00577g00213, Peaxi162Scf00578g00055, Peaxi162Scf00578g00524, Peaxi162Scf00578g00527, Peaxi162Scf00578g00528, Peaxi162Scf00579g00316, Peaxi162Scf00579g00318, Peaxi162Scf00579g00319, Peaxi162Scf00580g00011, Peaxi162Scf00580g00014, Peaxi162Scf00580g00039, Peaxi162Scf00580g00069, Peaxi162Scf00580g00110, Peaxi162Scf00580g00417, Peaxi162Scf00580t00061, Peaxi162Scf00581g00021,
Peaxi162Scf00581g00054, Peaxi162Scf00581g00063, Peaxi162Scf00581g00212, Peaxi162Scf00582g00076, Peaxi162Scf00582g00611, Peaxi162Scf00583g00004, Peaxi162Scf00583g00012, Peaxi162Scf00583g00020, Peaxi162Scf00583g00046, Peaxi162Scf00583g00223, Peaxi162Scf00583g00225, Peaxi162Scf00583g00418, Peaxi162Scf00583g00530, Peaxi162Scf00583g00537, Peaxi162Scf00583g00541, Peaxi162Scf00584g00013, Peaxi162Scf00584g00015, Peaxi162Scf00584g00112, Peaxi162Scf00585g00029, Peaxi162Scf00585g00044, Peaxi162Scf00585g00317, Peaxi162Scf00585g00318, Peaxi162Scf00585g00810, Peaxi162Scf00585g01020, Peaxi162Scf00585g01021,
Peaxi162Scf00586g00514, Peaxi162Scf00587g00057, Peaxi162Scf00587g00410, Peaxi162Scf00588g00051, Peaxi162Scf00588g00102, Peaxi162Scf00588t00111, Peaxi162Scf00589g00001, Peaxi162Scf00589g00112, Peaxi162Scf00589g00323, Peaxi162Scf00589g00417, Peaxi162Scf00591g00022, Peaxi162Scf00591g00412, Peaxi162Scf00591g00714, Peaxi162Scf00592g00116, Peaxi162Scf00592g00446, Peaxi162Scf00592g00447, Peaxi162Scf00593g00034, Peaxi162Scf00594g00517, Peaxi162Scf00594g00523, Peaxi162Scf00595g00112, Peaxi162Scf00595g00310, Peaxi162Scf00595g00424, Peaxi162Scf00595g00426, Peaxi162Scf00596g00036, Peaxi162Scf00596g00614,
Peaxi162Scf00596g00615, Peaxi162Scf00597g00824, Peaxi162Scf00598g00089, Peaxi162Scf00599g00036, Peaxi162Scf00599g00043, Peaxi162Scf00599g00048, Peaxi162Scf00599g00123, Peaxi162Scf00599g00511, Peaxi162Scf00599g00711, Peaxi162Scf00600g00057, Peaxi162Scf00601g00047, Peaxi162Scf00602g00111, Peaxi162Scf00602g00515, Peaxi162Scf00603g00007, Peaxi162Scf00603g00012, Peaxi162Scf00603g00031, Peaxi162Scf00603g00213, Peaxi162Scf00603g00214, Peaxi162Scf00604g00424, Peaxi162Scf00605g00011, Peaxi162Scf00606g00073, Peaxi162Scf00607g00054, Peaxi162Scf00608g00058, Peaxi162Scf00608g00089, Peaxi162Scf00608t00041,
Peaxi162Scf00608t00042, Peaxi162Scf00609g00062, Peaxi162Scf00610g00014, Peaxi162Scf00610g00120, Peaxi162Scf00610g00314, Peaxi162Scf00610g00367, Peaxi162Scf00611g00052, Peaxi162Scf00611g00216, Peaxi162Scf00611g00220, Peaxi162Scf00611g00222, Peaxi162Scf00611g00317, Peaxi162Scf00611g00321, Peaxi162Scf00612g00023, Peaxi162Scf00612g00037, Peaxi162Scf00612g00122, Peaxi162Scf00613g00065, Peaxi162Scf00613g00077, Peaxi162Scf00613g00811, Peaxi162Scf00615g00011, Peaxi162Scf00615g00021, Peaxi162Scf00615g00065, Peaxi162Scf00615g00514, Peaxi162Scf00615g00519, Peaxi162Scf00615g00523, Peaxi162Scf00616g00015,
Peaxi162Scf00618g00017, Peaxi162Scf00618g00220, Peaxi162Scf00618g00627, Peaxi162Scf00618g00629, Peaxi162Scf00619g00113, Peaxi162Scf00619g00117, Peaxi162Scf00620g00012, Peaxi162Scf00620g00120, Peaxi162Scf00620g00121, Peaxi162Scf00620g00533, Peaxi162Scf00620g00539, Peaxi162Scf00620g00815, Peaxi162Scf00620g00917, Peaxi162Scf00620g00921, Peaxi162Scf00623g00005, Peaxi162Scf00623g00023, Peaxi162Scf00623g00056, Peaxi162Scf00623g00411, Peaxi162Scf00623g00518, Peaxi162Scf00624g00033, Peaxi162Scf00624g00036, Peaxi162Scf00624g00314, Peaxi162Scf00625g00031, Peaxi162Scf00626g00414, Peaxi162Scf00626g00720,
Peaxi162Scf00627g00008, Peaxi162Scf00627g00051, Peaxi162Scf00628g00028, Peaxi162Scf00629g00015, Peaxi162Scf00629g00026, Peaxi162Scf00629g00114, Peaxi162Scf00629g00122, Peaxi162Scf00629t00011, Peaxi162Scf00630g00037, Peaxi162Scf00630g00049, Peaxi162Scf00630g00411, Peaxi162Scf00631g00049, Peaxi162Scf00632g00022, Peaxi162Scf00633g00025, Peaxi162Scf00634g00116, Peaxi162Scf00635g00021, Peaxi162Scf00635g00622, Peaxi162Scf00635g00714, Peaxi162Scf00635g00716, Peaxi162Scf00635g00718, Peaxi162Scf00637g00004, Peaxi162Scf00637g00213, Peaxi162Scf00637g00219, Peaxi162Scf00640g00018, Peaxi162Scf00640g00032,
Peaxi162Scf00640g00042, Peaxi162Scf00641g00059, Peaxi162Scf00641g00318, Peaxi162Scf00641g00417, Peaxi162Scf00641g00419, Peaxi162Scf00641g00710, Peaxi162Scf00641g00816, Peaxi162Scf00642g00006, Peaxi162Scf00642g00038, Peaxi162Scf00642g00057, Peaxi162Scf00642g00063, Peaxi162Scf00642g00065, Peaxi162Scf00643g00055, Peaxi162Scf00643g00061, Peaxi162Scf00643g00325, Peaxi162Scf00643g00427, Peaxi162Scf00643g00429, Peaxi162Scf00643g00432, Peaxi162Scf00643g00531, Peaxi162Scf00643g00536, Peaxi162Scf00643g00628, Peaxi162Scf00643g00645, Peaxi162Scf00643g00648, Peaxi162Scf00643g00652, Peaxi162Scf00643t00031,
Peaxi162Scf00645g00018, Peaxi162Scf00646g00019, Peaxi162Scf00646g00220, Peaxi162Scf00646g00514, Peaxi162Scf00647g00117, Peaxi162Scf00647g00139, Peaxi162Scf00647g00219, Peaxi162Scf00647g00315, Peaxi162Scf00647g00318, Peaxi162Scf00647g00325, Peaxi162Scf00647g00411, Peaxi162Scf00647g00521, Peaxi162Scf00647g00525, Peaxi162Scf00648g00315, Peaxi162Scf00649g00018, Peaxi162Scf00649g00057, Peaxi162Scf00649t00022, Peaxi162Scf00650g00014, Peaxi162Scf00650g00221, Peaxi162Scf00650g00232, Peaxi162Scf00650g00312, Peaxi162Scf00651g00113, Peaxi162Scf00651g00210, Peaxi162Scf00652g00418, Peaxi162Scf00654g00003,
Peaxi162Scf00654g00042, Peaxi162Scf00655g00009, Peaxi162Scf00655g00327, Peaxi162Scf00655g00329, Peaxi162Scf00656g00311, Peaxi162Scf00656g00314, Peaxi162Scf00658g00009, Peaxi162Scf00658g00010, Peaxi162Scf00658g00052, Peaxi162Scf00658g00065, Peaxi162Scf00658g00110, Peaxi162Scf00658g00212, Peaxi162Scf00658g00314, Peaxi162Scf00658g00633, Peaxi162Scf00658g00636, Peaxi162Scf00658g00726, Peaxi162Scf00658g00733, Peaxi162Scf00658g00811, Peaxi162Scf00658g00842, Peaxi162Scf00658g00847, Peaxi162Scf00659g00003, Peaxi162Scf00659g00036, Peaxi162Scf00660g00007, Peaxi162Scf00660g00079, Peaxi162Scf00660g00120,
Peaxi162Scf00661g00045, Peaxi162Scf00661g00520, Peaxi162Scf00663g00009, Peaxi162Scf00663g00319, Peaxi162Scf00663g00322, Peaxi162Scf00664g00009, Peaxi162Scf00664g00012, Peaxi162Scf00665g00013, Peaxi162Scf00665g00014, Peaxi162Scf00665g00148, Peaxi162Scf00665g00211, Peaxi162Scf00667g00045, Peaxi162Scf00667g00619, Peaxi162Scf00668g00119, Peaxi162Scf00668g00311, Peaxi162Scf00670g00216, Peaxi162Scf00670g00344, Peaxi162Scf00670g00349, Peaxi162Scf00672g00001, Peaxi162Scf00672g00017, Peaxi162Scf00672g00047, Peaxi162Scf00673g00025, Peaxi162Scf00673g00027, Peaxi162Scf00673g00034, Peaxi162Scf00673g00123,
Peaxi162Scf00673g00124, Peaxi162Scf00673g00315, Peaxi162Scf00673g00434, Peaxi162Scf00673g00437, Peaxi162Scf00674g00022, Peaxi162Scf00676g00220, Peaxi162Scf00677g00005, Peaxi162Scf00677g00033, Peaxi162Scf00677g00036, Peaxi162Scf00677g00223, Peaxi162Scf00677g00330, Peaxi162Scf00677g10012, Peaxi162Scf00678g00019, Peaxi162Scf00679g00002, Peaxi162Scf00679g00006, Peaxi162Scf00679g00110, Peaxi162Scf00679g00134, Peaxi162Scf00679g00310, Peaxi162Scf00680g00037, Peaxi162Scf00680g00057, Peaxi162Scf00680g00117, Peaxi162Scf00680g00118, Peaxi162Scf00680g00410, Peaxi162Scf00680g00415, Peaxi162Scf00680g00634,
Peaxi162Scf00681g00001, Peaxi162Scf00681g00002, Peaxi162Scf00681g00221, Peaxi162Scf00681g00334, Peaxi162Scf00681g00436, Peaxi162Scf00682g00009, Peaxi162Scf00683g00023, Peaxi162Scf00683g00027, Peaxi162Scf00683g00031, Peaxi162Scf00683g00032, Peaxi162Scf00683g00123, Peaxi162Scf00683g00146, Peaxi162Scf00683g00250, Peaxi162Scf00683t00011, Peaxi162Scf00684g00012, Peaxi162Scf00684g00049, Peaxi162Scf00684g00121, Peaxi162Scf00684g00210, Peaxi162Scf00684g00222, Peaxi162Scf00684g00224, Peaxi162Scf00684g00327, Peaxi162Scf00684g00413, Peaxi162Scf00684g00568, Peaxi162Scf00684g00573, Peaxi162Scf00684g00582,
Peaxi162Scf00685g00014, Peaxi162Scf00685g00413, Peaxi162Scf00687g00057, Peaxi162Scf00687g00610, Peaxi162Scf00688g00011, Peaxi162Scf00688g00023, Peaxi162Scf00688g00024, Peaxi162Scf00688g00041, Peaxi162Scf00688g00128, Peaxi162Scf00688g00314, Peaxi162Scf00688g00349, Peaxi162Scf00688g00358, Peaxi162Scf00688g00427, Peaxi162Scf00688g00440, Peaxi162Scf00688g10013, Peaxi162Scf00689g00018, Peaxi162Scf00689g00027, Peaxi162Scf00689g00126, Peaxi162Scf00689g00224, Peaxi162Scf00689g00337, Peaxi162Scf00689g00422, Peaxi162Scf00689g00542, Peaxi162Scf00690g00014, Peaxi162Scf00690g00052, Peaxi162Scf00690g00113,
Peaxi162Scf00690g00125, Peaxi162Scf00690g00213, Peaxi162Scf00690g00214, Peaxi162Scf00691g00005, Peaxi162Scf00691g00123, Peaxi162Scf00691g00219, Peaxi162Scf00691g00222, Peaxi162Scf00691g00320, Peaxi162Scf00691g00424, Peaxi162Scf00691g00620, Peaxi162Scf00692g00121, Peaxi162Scf00692g00416, Peaxi162Scf00692g00510, Peaxi162Scf00692g00520, Peaxi162Scf00694g00042, Peaxi162Scf00694g00116, Peaxi162Scf00694g00219, Peaxi162Scf00695g00016, Peaxi162Scf00695g00038, Peaxi162Scf00695g00048, Peaxi162Scf00696g00315, Peaxi162Scf00698g00009, Peaxi162Scf00698g00016, Peaxi162Scf00699g00008, Peaxi162Scf00699g00015,
Peaxi162Scf00699g00029, Peaxi162Scf00699g00415, Peaxi162Scf00699g00417, Peaxi162Scf00699g00515, Peaxi162Scf00699g00521, Peaxi162Scf00699g00611, Peaxi162Scf00699g00639, Peaxi162Scf00699g00642, Peaxi162Scf00700g00031, Peaxi162Scf00700g00033, Peaxi162Scf00700g00038, Peaxi162Scf00700g00136, Peaxi162Scf00700g00151, Peaxi162Scf00700g00231, Peaxi162Scf00700g00236, Peaxi162Scf00700g00311, Peaxi162Scf00700g00341, Peaxi162Scf00700g00534, Peaxi162Scf00700g00626, Peaxi162Scf00700g00717, Peaxi162Scf00700g00723, Peaxi162Scf00700g00725, Peaxi162Scf00701g00029, Peaxi162Scf00701g00031, Peaxi162Scf00701g00055
